A KEGG organism pathway
Organism: Amycolatopsis bartoniae (Prokaryotes > Bacteria > Actinomycetota > Amycolatopsis)
Projected from a reference pathway through KEGG orthologs, so not all of it need apply to this organism.

Reaction sequence 1:
Step 1: Ammonia => L-Glutamine. ATP + L-Glutamate + Ammonia <=> ADP + Orthophosphate + L-Glutamine (R00253, EC 6.3.1.2). Catalysed by glutamine synthetase: AMYBAR_000894, glnA (AMYBAR_001095), glnA (AMYBAR_001104), AMYBAR_005429, AMYBAR_005507, AMYBAR_005997.
Step 2: L-Glutamine => Carbamoyl phosphate. 2 ATP + L-Glutamine + HCO3- + H2O <=> 2 ADP + Orthophosphate + L-Glutamate + Carbamoyl phosphate (R00575, EC 6.3.5.5). Catalysed by carbamoyl-phosphate synthase large subunit: AMYBAR_000349, carB (AMYBAR_004282), carB (AMYBAR_004714); carbamoyl-phosphate synthase small subunit: carA (AMYBAR_004283), carA (AMYBAR_004713).
Step 3: Carbamoyl phosphate => L-Citrulline. Carbamoyl phosphate + L-Ornithine <=> Orthophosphate + L-Citrulline (R01398, EC 2.1.3.3). Catalysed by ornithine carbamoyltransferase: argF (AMYBAR_002245).
Step 4: L-Citrulline => N-(L-Arginino)succinate. ATP + L-Citrulline + L-Aspartate <=> AMP + Diphosphate + N-(L-Arginino)succinate (R01954, EC 6.3.4.5). Catalysed by argininosuccinate synthase: AMYBAR_002247.
Step 5: N-(L-Arginino)succinate => L-Arginine. N-(L-Arginino)succinate <=> Fumarate + L-Arginine (R01086, EC 4.3.2.1). Catalysed by argininosuccinate lyase: argH (AMYBAR_002248).
Step 6: L-Arginine => CO2 + Ammonia. L-Arginine + 2 H2O <=> L-Ornithine + CO2 + 2 Ammonia (R13308, EC 3.5.3.27). Catalysed by arginine dihydrolase: AMYBAR_000493.

Reaction sequence 2:
Step 1: L-Glutamate => N-Acetyl-L-glutamate. Acetyl-CoA + L-Glutamate <=> CoA + N-Acetyl-L-glutamate (R00259, EC 2.3.1.1). Catalysed by amino-acid N-acetyltransferase: AMYBAR_002074; glutamate N-acetyltransferase / amino-acid N-acetyltransferase: argJ (AMYBAR_002242); N-acetylglutamate synthase: AMYBAR_000936.
Step 2: N-Acetyl-L-glutamate => N-Acetyl-L-glutamate 5-phosphate. ATP + N-Acetyl-L-glutamate <=> ADP + N-Acetyl-L-glutamate 5-phosphate (R02649, EC 2.7.2.8). Catalysed by acetylglutamate kinase: argB (AMYBAR_002243).
Step 3: N-Acetyl-L-glutamate 5-phosphate => N-Acetyl-L-glutamate 5-semialdehyde. N-Acetyl-L-glutamate 5-semialdehyde + Orthophosphate + NADP+ <=> N-Acetyl-L-glutamate 5-phosphate + NADPH + H+ (R03443, EC 1.2.1.38). Catalysed by N-acetyl-gamma-glutamyl-phosphate reductase: argC (AMYBAR_002241).
Step 4: N-Acetyl-L-glutamate 5-semialdehyde => N-Acetylornithine. N-Acetylornithine + 2-Oxoglutarate <=> N-Acetyl-L-glutamate 5-semialdehyde + L-Glutamate (R02283, EC 2.6.1.11). Catalysed by acetylornithine/N-succinyldiaminopimelate aminotransferase: AMYBAR_002244.
Step 5: N-Acetylornithine <=> L-Ornithine. N-Acetylornithine + L-Glutamate <=> L-Ornithine + N-Acetyl-L-glutamate (R02282, EC 2.3.1.35). Catalysed by glutamate N-acetyltransferase / amino-acid N-acetyltransferase: argJ.

Further reactions:
  L-Arginine => L-Ornithine + Urea. L-Arginine + H2O <=> L-Ornithine + Urea (R00551, EC 3.5.3.1). Catalysed by arginase: AMYBAR_006784.
  L-Glutamate <=> Ammonia. L-Glutamate + NAD+ + H2O <=> 2-Oxoglutarate + Ammonia + NADH + H+ (R00243, EC 1.4.1.2, 1.4.1.3). Catalysed by glutamate dehydrogenase (NAD(P)+): AMYBAR_004421; glutamate dehydrogenase: AMYBAR_001656.
  L-Glutamate <=> Ammonia. L-Glutamate + NADP+ + H2O <=> 2-Oxoglutarate + Ammonia + NADPH + H+ (R00248, EC 1.4.1.3). Catalysed by glutamate dehydrogenase (NAD(P)+): AMYBAR_004421.
  L-Arginine <=> L-Citrulline. L-Arginine + H2O <=> L-Citrulline + Ammonia (R00552, EC 3.5.3.6). Catalysed by arginine deiminase: AMYBAR_000125.
  L-Glutamine => Ammonia. L-Glutamine + H2O <=> L-Glutamate + Ammonia (R00256, EC 3.5.1.2, 6.3.5.5). Catalysed by carbamoyl-phosphate synthase large subunit: AMYBAR_000349, carB; carbamoyl-phosphate synthase small subunit: carA; phosphoribosylformylglycinamidine synthase subunit PurQ / glutaminase: purQ (AMYBAR_007224).
  Urea => Ammonia + HCO3-. Urea + 2 H2O <=> HCO3- + 2 Ammonia (R13420, EC 3.5.1.5). Catalysed by urease subunit alpha: AMYBAR_006713; urease subunit beta: AMYBAR_006714; urease subunit gamma: AMYBAR_006715.
  2-Oxoglutarate => L-Glutamate. L-Aspartate + 2-Oxoglutarate <=> Oxaloacetate + L-Glutamate (R00355, EC 2.6.1.1). Catalysed by aspartate aminotransferase: AMYBAR_000587.

The pathway described above: Arginine biosynthesis - Amycolatopsis bartoniae
KEGG pathway abar00220
Class: Metabolism > Amino acid metabolism

Modules complete in this genome:
  Ornithine biosynthesis, glutamate => ornithine (M00028)
  Arginine biosynthesis, ornithine => arginine (M00844)
  Ornithine-ammonia cycle (M00978)
